Target: Smim5
Organism: Mus musculus (translated from human by orthology)
Identifier: Q8BT42
Protein name: Small integral membrane protein 5

Regulation collected from pathway and interaction resources:
1. Binding partners, no direction known: Sgta [HuRI, IntAct; PMID 32296183]